One subsystem of EMBL GEMs Lactobacillus fabifermentans DSM 21115, a genome-scale metabolic model of Lactobacillus fabifermentans DSM 21115: 3 reactions and 3 genes.
The model file names no subsystems; reactions are grouped by the subsystem or pathway that their identifiers have in BiGG, VMH, KEGG or MetaCyc, so a group may be only a fragment of its pathway.

- L-Homoserine + NAD+ <-> L-Aspartate 4-semialdehyde + H+ + NADH in the cytosol. HSDx (EC 1.1.1.3), encoded by WP_024624775.1 or WP_082621203.1.
- L-Allo-threonine -> Acetaldehyde + Glycine in the cytosol. L-allo-Threonine Aldolase (EC 4.1.2.5), encoded by WP_024625216.1.
- L-Threonine -> Acetaldehyde + Glycine in the cytosol. Threonine aldolase (EC 4.1.2.5), encoded by WP_024625216.1.

Genes: WP_024624775.1, WP_082621203.1, WP_024625216.1

Subsystem: Glycine, serine, alanine, and threonine metabolism